One subsystem of EMBL GEMs Dechloromonas aromatica RCB, a genome-scale metabolic model of Dechloromonas aromatica RCB: 3 reactions and 3 genes.
The model file names no subsystems; reactions are grouped by the subsystem or pathway that their identifiers have in BiGG, VMH, KEGG or MetaCyc, so a group may be only a fragment of its pathway.

- H+ [periplasm] + 3 Hydroxyphenylacetic acid [periplasm] -> H+ [cytosol] + 3 Hydroxyphenylacetic acid [cytosol]. HPA permease, encoded by WP_011287518.1 or WP_011287864.1.
- H+ + NADH + O2 + 3 Hydroxyphenylacetic acid -> H2O + NAD+ + 3-4-Dihydroxyphenylacetate in the cytosol. HPA monooxygenase (EC 1.14.14.9), no gene assigned.
- Phenylacetic acid [extracellular space] <-> Phenylacetic acid [periplasm]. Phenylacetic acid transport via outer membrane porin, encoded by WP_011285806.1.

Subsystem: Aromatic Acid Breakdown